One subsystem of EMBL GEMs Gordonia effusa NBRC 100432, a genome-scale metabolic model of Gordonia effusa NBRC 100432: 4 reactions.
The model file names no subsystems; reactions are grouped by the subsystem or pathway that their identifiers have in BiGG, VMH, KEGG or MetaCyc, so a group may be only a fragment of its pathway.

1. Galactosyltransferase LPS O antigen biosynthesis
   Undecaprenyl phosphate + UDPgalactose => UMP + Undecaprenyl-diphosphate-galactose  (cytosol)

2. Rhamnosyl transferase LPS O antigen biosynthesis
   DTDP-L-rhamnose + Undecaprenyl-diphosphate-galactose => DTDP + H+ + Undecaprenyl-diphosphate-galactose-rhamnose  (cytosol)

3. Mannosyl transferase LPS O antigen biosynthesis
   GDP-D-mannose + Undecaprenyl-diphosphate-galactose-rhamnose => GDP + H+ + Undecaprenyl-diphosphate-galactose-rhamnose-mannose  (cytosol)

4. Abequosyl transferase LPS O antigen biosynthesis
   Undecaprenyl-diphosphate-galactose-rhamnose-mannose + CDP-abequose => CDP + H+ + Undecaprenyl diphosphate galactose-rhamnose-mannose-abequose  (cytosol)

Subsystem: Lipopolysaccharide Biosynthesis / Recycling